Bifidobacterium sp. ESL0682
===========================

Carbohydrate-active enzymes of this genome, by CAZy family (locus or protein name [GenBank protein]).
Taxonomy ID: 2983212
Lineage: cellular organisms; Bacteria; Bacillati; Actinomycetota; Actinomycetes; Bifidobacteriales; Bifidobacteriaceae; Bifidobacterium; unclassified Bifidobacterium
Glycoside Hydrolases (GH) in 29 proteins; GlycosylTransferases (GT) in 20 proteins; Carbohydrate Esterases (CE) in 2 proteins; Carbohydrate-Binding Modules (CBM) in 2 proteins

GH2
  OZX57_07740 [WEV41827.1]
  OZX57_03320 [WEV42485.1]
  OZX57_00345 [WEV42021.1]
GH3
  OZX57_00390 (fragment) [WEV42030.1]
  OZX57_07140 [WEV41737.1]
  OZX57_00385 (fragment) [WEV42029.1]
  OZX57_00375 [WEV42027.1]
GH13
  OZX57_07635 [WEV41813.1]
  OZX57_04800 (fragment) [WEV41384.1]
  OZX57_08180 [WEV41900.1]
  OZX57_01405 [WEV42183.1]
GH25
  OZX57_06570 [WEV41650.1]
GH25+CBM13+CBM13
  OZX57_07930 [WEV41856.1]
GH32
  OZX57_08040 [WEV41873.1]
GH36
  OZX57_00170 [WEV41997.1]
GH43
  OZX57_00840 (fragment) [WEV42087.1]
  OZX57_00870 [WEV42093.1]
  OZX57_00830 [WEV42085.1]
  OZX57_00820 [WEV42666.1]
  OZX57_00810 (fragment) [WEV42082.1]
  OZX57_00805 (fragment) [WEV42081.1]
  OZX57_00845 (fragment) [WEV42088.1]
  OZX57_00815 [WEV42083.1]
GH51
  OZX57_07720 [WEV41824.1]
  OZX57_00900 [WEV42097.1]
GH65
  OZX57_02760 [WEV42396.1]
GH115
  OZX57_07730 [WEV41826.1]
GH127
  OZX57_00800 [WEV42665.1]
GH172
  OZX57_00785 [WEV42664.1]
GT1
  OZX57_03230 [WEV42470.1]
GT2
  OZX57_05050 [WEV41419.1]
  OZX57_07980 [WEV41863.1]
  OZX57_01665 (fragment) [WEV42225.1]
  OZX57_01655 (fragment) [WEV42223.1]
  OZX57_07870 [WEV41848.1]
  OZX57_02810 [WEV42404.1]
  OZX57_01670 (fragment) [WEV42226.1]
  OZX57_07920 [WEV41854.1]
  OZX57_07885 [WEV41849.1]
  OZX57_01660 (fragment) [WEV42224.1]
GT4
  OZX57_07895 (fragment) [WEV41850.1]
  OZX57_04340 [WEV42635.1]
  OZX57_04060 (GlgA) [WEV42714.1]
  OZX57_07890 (fragment) [WEV42783.1]
  OZX57_05380 [WEV41468.1]
GT20
  OZX57_00500 [WEV42040.1]
GT51
  OZX57_01875 [WEV42260.1]
  OZX57_07020 [WEV41718.1]
GTnc
  OZX57_03515 [WEV42512.1]
CE4
  OZX57_01800 [WEV42249.1]
  OZX57_03955 [WEV42582.1]
CBM50
  OZX57_06145 [WEV41575.1]